RNA biosynthesis > RNA polymerase II-dependent transcription > PAF1C transcription initiation and elongation complex > ELF7/PAF1 component
Galdieria sulphuraria, MapMan bin assignment (Mercator4 X4, Ensembl Plants 39)

Identifier: 15.3.3.1
Parent bin: RNA biosynthesis > RNA polymerase II-dependent transcription > PAF1C transcription initiation and elongation complex

Genes assigned to this bin (1):
- Gasu_51340 (uncharacterized protein)
